Pathway: Hepatitis B - Herpailurus yagouaroundi (jaguarundi)
KEGG pathway pyu05161
Organism: Herpailurus yagouaroundi (jaguarundi) (Eukaryotes > Animals > Mammals > Carnivora)
Genes are placed on KEGG's reference pathway by orthology. The organism may not use every step.
Class: Human Diseases > Infectious disease: viral

## Interactions and regulation (reference wiring, genes placed by orthology)
TGFB1/TGFB2/TGFB3 activates the complex of TGFBR1 + TGFBR2.
TGFBR1 activates SMAD3 by phosphorylation.
SMAD3 changes state to SMAD3.
SMAD3 induces expression of CDKN1A.
MAPK9/MAPK10/MAPK8 activates SMAD3 by phosphorylation.
SMAD3 induces expression of MYC.
EGR2/EGR3 induces expression of FASLG.
EGR2/EGR3 binds CREBBP/EP300.
NFKB1 inhibits NFKB1/RELA.
NFKB1/RELA induces expression of MMP9 and BCL2.
NFKB1/RELA dissociates from NFKBIA.
FASLG activates FAS.
FAS activates FADD.
FADD activates the complex of CASP8 + CASP10.
The complex of CASP8 + CASP10 activates BID and CASP3.
PIK3CD group (PIK3CD, PIK3CB, PIK3CA, PIK3R2, PIK3R1, PIK3R3) indirectly activates AKT2/AKT3/AKT1 by phosphorylation.
AKT2/AKT3/AKT1 activates CHUK/IKBKB/IKBKG by phosphorylation.
AKT2/AKT3/AKT1 inhibits BAD by phosphorylation.
CHUK/IKBKB/IKBKG activates NFKBIA.
121020796 [CASP12] activates CASP3.
TP53 induces expression of BAX, FAS and CDKN1A.
CDKN1A inhibits the complex of CCNE1/CCNE2 + CDK2 and the complex of CDK2 + CCNA1/CCNA2.
The complex of CCNE1/CCNE2 + CDK2 activates RB1.
RB1 dissociates from E2F1/E2F2/E2F3.
BCL2 inhibits BAX.
APAF1 activates CASP9.
APAF1 binds CYCS group (CYCS, 121030343 [CYC], 121034013 [CYC], 121034919 [CYC]).
CASP9 activates CASP3.
BIRC5 inhibits CASP9 and CASP3.
ATP6AP1 binds PRKCA/PRKCB/PRKCG.
CCNE1/CCNE2 dissociates from RB1.
JAK1 group (JAK1, JAK2, JAK3, TYK2) activates STAT1 group (STAT1, STAT2, STAT4, STAT5B, STAT6, 121045023 [STAT5A]) and STAT3 by phosphorylation.
MAPK9/MAPK10/MAPK8 activates JUN and SMAD4.
NFATC1 group (NFATC1, NFATC2, NFATC3, NFATC4) induces expression of TNF.
Calcium cation activates PTK2B.
PTK2B activates SRC.
SRC activates GRB2.
GRB2 activates SOS2/SOS1.
SOS2/SOS1 activates HRAS/KRAS/NRAS.
HRAS/KRAS/NRAS activates ARAF/BRAF/RAF1 and MAP3K1.
ARAF/BRAF/RAF1 activates MAP2K1/MAP2K2 by phosphorylation.
MAP2K1/MAP2K2 activates MAPK3/MAPK1 by phosphorylation.
MAPK3/MAPK1 indirectly activates CREB1 group (CREB1, CREB3L4, CREB3L3, CREB3L2, CREB3, CREB3L1, ATF2, ATF4, CREB5, ATF6B) by phosphorylation.
PRKCA/PRKCB/PRKCG activates ARAF/BRAF/RAF1.
NFKBIA dissociates from NFKB1/RELA.
The complex of CREB1 group + ATF2 induces expression of CXCL8/121034438 [IL8] and PCNA.
JUN/FOS induces expression of MMP9.
121026443 [TLR2]/121026463 [TLR2] activates the complex of MYD88 + TIRAP.
The complex of MYD88 + TIRAP activates the complex of IRAK1 + IRAK4.
The complex of IRAK1 + IRAK4 activates TIRAP.
NFKB1/RELA induces expression of TNF and IL6.
IRAK4 activates TLR4 and TRAF6.
TRAF6 activates TAB1.
TLR3 activates TICAM1.
TICAM1 activates TRAF3.
TRAF3 activates TBK1.
MAP3K7 activates CHUK/IKBKB/IKBKG, MAP2K1/MAP2K2, MAP2K3/MAP2K6 and MAP2K4/MAP2K7 by phosphorylation.
CHUK/IKBKB/IKBKG phosphorylates NFKBIA.
MAP2K3/MAP2K6 activates MAPK11 group (MAPK11, MAPK14, MAPK13, MAPK12) by phosphorylation.
MAPK11 group activates MAPK9 group (MAPK9, MAPK10, MAPK8, JUN).
MAP2K1/MAP2K2 activates MAPK11 group and MAPK9/MAPK10/MAPK8 by phosphorylation.
MAPK9/MAPK10/MAPK8 activates SRC.
MAPK9/MAPK10/MAPK8 activates MAPK9 group by phosphorylation.
121034395 [IFNA]/121035166 [IFNA] activates IFNAR1.
IFNAR1 indirectly activates the complex of STAT1 + STAT2 by phosphorylation.
The complex of STAT1 + STAT2 induces expression of MYD88.
RIGI activates MAVS.
MAVS activates TRAF3.
IFIH1 activates MAVS.
The complex of TBK1 + IKBKE activates IRF3/IRF7 by phosphorylation.
IRF3/IRF7 induces expression of 121034395 [IFNA]/121035166 [IFNA] and 121034394 [IFNB].

## Genes
PIK3CD (121020585): phosphatidylinositol 4,5-bisphosphate 3-kinase catalytic subunit delta isoform isoform X1 [K00922; EC 2.7.1.153]
PIK3CB (121033733): phosphatidylinositol 4,5-bisphosphate 3-kinase catalytic subunit beta isoform [K00922; EC 2.7.1.153]
PIK3CA (121034018): phosphatidylinositol 4,5-bisphosphate 3-kinase catalytic subunit alpha isoform [K00922; EC 2.7.1.153]
MMP9 (121012098): matrix metalloproteinase-9 [K01403; EC 3.4.24.35]
APAF1 (121040562): apoptotic protease-activating factor 1 isoform X1 [K02084]
BAD (121023947): bcl2-associated agonist of cell death [K02158]
BAX (121018751): apoptosis regulator BAX isoform X1 [K02159]
BCL2 (121032687): apoptosis regulator Bcl-2 [K02161]
CASP3 (121039672): caspase-3 isoform X1 [K02187; EC 3.4.22.56]
CDK2 (121040954): cyclin-dependent kinase 2 isoform X1 [K02206; EC 2.7.11.22]
FADD (121023867): FAS-associated death domain protein [K02373]
NFKB1 (121031875): nuclear factor NF-kappa-B p105 subunit isoform X1 [K02580]
PIK3R2 (121011002): phosphatidylinositol 3-kinase regulatory subunit beta [K02649]
PIK3R1 (121014969): phosphatidylinositol 3-kinase regulatory subunit alpha isoform X1 [K02649]
PIK3R3 (121027050): phosphatidylinositol 3-kinase regulatory subunit gamma [K02649]
PRKCA (121015308): protein kinase C alpha type isoform X1 [K02677; EC 2.7.11.13]
HRAS (121022826): GTPase HRas isoform X1 [K02833]
SOS2 (121031737): son of sevenless homolog 2 isoform X1 [K03099]
SOS1 (121044367): son of sevenless homolog 1 isoform X1 [K03099]
TNF (121022312): tumor necrosis factor [K03156]
TRAF3 (121032321): TNF receptor-associated factor 3 isoform X1 [K03174]
TRAF6 (121043535): TNF receptor-associated factor 6 [K03175; EC 2.3.2.27]
ATP6AP1 (121025035): V-type proton ATPase subunit S1 [K03662]
GRB2 (121017912): growth factor receptor-bound protein 2 [K04364]
BRAF (121028241): serine/threonine-protein kinase B-raf isoform X1 [K04365; EC 2.7.11.1]
RAF1 (121041241): RAF proto-oncogene serine/threonine-protein kinase isoform X1 [K04366; EC 2.7.11.1]
MAP2K1 (121041863): dual specificity mitogen-activated protein kinase kinase 1 isoform X1 [K04368; EC 2.7.12.2]
MAP2K2 (121021465): dual specificity mitogen-activated protein kinase kinase 2 isoform X1 [K04369; EC 2.7.12.2]
MAPK3 (121022226): mitogen-activated protein kinase 3 [K04371; EC 2.7.11.24]
MAPK1 (121023018): mitogen-activated protein kinase 1 [K04371; EC 2.7.11.24]
ATF4 (121040318): cyclic AMP-dependent transcription factor ATF-4 [K04374]
ELK1 (121026171): ETS domain-containing protein Elk-1 [K04375]
MYC (121042977): myc proto-oncogene protein [K04377]
FOS (121032071): proto-oncogene c-Fos [K04379]
TGFBR2 (121033562): TGF-beta receptor type-2 isoform X1 [K04388; EC 2.7.11.30]
FASLG (121015025): tumor necrosis factor ligand superfamily member 6 [K04389]
FAS (121016588): tumor necrosis factor receptor superfamily member 6 isoform X1 [K04390]
CASP8 (121030909): caspase-8 [K04398; EC 3.4.22.61]
CASP9 (121021539): caspase-9 isoform X1 [K04399; EC 3.4.22.62]
CASP10 (121030907): caspase-10 [K04400; EC 3.4.22.63]
TAB1 (121040322): TGF-beta-activated kinase 1 and MAP3K7-binding protein 1 isoform X1 [K04403]
TAB2 (121013336): TGF-beta-activated kinase 1 and MAP3K7-binding protein 2 [K04404]
MAP3K1 (121015675): mitogen-activated protein kinase kinase kinase 1 isoform X1 [K04416; EC 2.7.11.25]
MAP3K7 (121029788): mitogen-activated protein kinase kinase kinase 7 isoform X1 [K04427; EC 2.7.11.25]
MAP2K4 (121015745): dual specificity mitogen-activated protein kinase kinase 4 [K04430; EC 2.7.12.2]
MAP2K7 (121013900): dual specificity mitogen-activated protein kinase kinase 7 isoform X1 [K04431; EC 2.7.12.2]
MAP2K3 (121015779): dual specificity mitogen-activated protein kinase kinase 3 [K04432; EC 2.7.12.2]
MAP2K6 (121015350): dual specificity mitogen-activated protein kinase kinase 6 isoform X1 [K04433; EC 2.7.12.2]
MAPK9 (121010516): mitogen-activated protein kinase 9 isoform X1 [K04440; EC 2.7.11.24]
MAPK10 (121033019): mitogen-activated protein kinase 10 isoform X1 [K04440; EC 2.7.11.24]
MAPK8 (121036923): mitogen-activated protein kinase 8 isoform X1 [K04440; EC 2.7.11.24]
MAPK11 (121024845): mitogen-activated protein kinase 11 [K04441; EC 2.7.11.24]
MAPK14 (121029354): mitogen-activated protein kinase 14 isoform X1 [K04441; EC 2.7.11.24]
MAPK13 (121029356): mitogen-activated protein kinase 13 isoform X1 [K04441; EC 2.7.11.24]
MAPK12 (121040120): mitogen-activated protein kinase 12 [K04441; EC 2.7.11.24]
NFATC1 (121033234): nuclear factor of activated T-cells, cytoplasmic 1 [K04446]
JAK2 (121013707): tyrosine-protein kinase JAK2 isoform X1 [K04447; EC 2.7.10.2]
JUN (121027214): transcription factor AP-1 [K04448]
ATF2 (121030728): cyclic AMP-dependent transcription factor ATF-2 isoform X1 [K04450]
TP53 (121015982): cellular tumor antigen p53 [K04451]
AKT2 (121011444): RAC-beta serine/threonine-protein kinase isoform X1 [K04456; EC 2.7.11.1]
AKT3 (121015111): RAC-gamma serine/threonine-protein kinase isoform X1 [K04456; EC 2.7.11.1]
AKT1 (121032358): RAC-alpha serine/threonine-protein kinase isoform X1 [K04456; EC 2.7.11.1]
CHUK (121037105): inhibitor of nuclear factor kappa-B kinase subunit alpha isoform X1 [K04467; EC 2.7.11.10]
CREBBP (121019602): E1A/CREB-binding protein [K04498; EC 2.3.1.48]
EP300 (121040286): histone acetyltransferase p300 isoform X1 [K04498; EC 2.3.1.48]
SMAD4 (121032920): mothers against decapentaplegic homolog 4 isoform X1 [K04501]
TGFBR1 (121034732): TGF-beta receptor type-1 isoform X1 [K04674; EC 2.7.11.30]
STAT3 (121045024): signal transducer and activator of transcription 3 isoform X1 [K04692]
BID (121021909): BH3-interacting domain death agonist [K04726]
MYD88 (121033462): myeloid differentiation primary response protein MyD88 [K04729]
IRAK1 (121025099): interleukin-1 receptor-associated kinase 1 isoform X1 [K04730; EC 2.7.11.1]
IRAK4 (121038701): interleukin-1 receptor-associated kinase 4 isoform X1 [K04733; EC 2.7.11.1]
NFKBIA (121031656): NF-kappa-B inhibitor alpha [K04734]
RELA (121023959): transcription factor p65 [K04735]
121020796: caspase 12 [K04741; EC 3.4.22.-]
PCNA (121012455): proliferating cell nuclear antigen [K04802]
IFNAR1 (121035993): LOW QUALITY PROTEIN: interferon alpha/beta receptor 1 [K05130]
TLR3 (121039706): toll-like receptor 3 [K05401]
TIRAP (121035614): toll-interleukin 1 receptor (TIR) domain-containing adaptor protein [K05403]
IL6 (121028638): interleukin-6 isoform X1 [K05405]
TBK1 (121040822): serine/threonine-protein kinase TBK1 isoform X1 [K05410; EC 2.7.11.10]
IRF3 (121018789): interferon regulatory factor 3 isoform X1 [K05411]
121034395: interferon alpha [K05414]
121035166: interferon alpha [K05414]
121034394: interferon beta [K05415]
SRC (121012223): proto-oncogene tyrosine-protein kinase Src isoform X1 [K05704; EC 2.7.10.2]
TICAM1 (121021513): TIR domain-containing adapter molecule 1 [K05842]
CREB1 (121030974): cyclic AMP-responsive element-binding protein 1 isoform X1 [K05870]
PTK2B (121022204): protein-tyrosine kinase 2-beta isoform X1 [K05871; EC 2.7.10.2]
HSPG2 (121022703): basement membrane-specific heparan sulfate proteoglycan core protein isoform X1 [K06255]
RB1 (121012950): retinoblastoma-associated protein isoform X1 [K06618]
E2F3 (121020536): transcription factor E2F3 [K06620]
CDKN1A (121029363): cyclin-dependent kinase inhibitor 1 [K06625]
CCNE1 (121011326): G1/S-specific cyclin-E1 [K06626]
CCNE2 (121042720): G1/S-specific cyclin-E2 isoform X1 [K06626]
CCNA1 (121012858): cyclin-A1 isoform X1 [K06627]
CCNA2 (121030311): cyclin-A2 [K06627]
IKBKB (121012848): inhibitor of nuclear factor kappa-B kinase subunit beta isoform X1 [K07209; EC 2.7.11.10]
IKBKG (121025049): NF-kappa-B essential modulator isoform X1 [K07210]
IKBKE (121021584): inhibitor of nuclear factor kappa-B kinase subunit epsilon isoform X1 [K07211; EC 2.7.11.10]
KRAS (121038809): GTPase KRas isoform X1 [K07827]
NRAS (121027738): GTPase NRas [K07828]
BIRC5 (121017987): baculoviral IAP repeat-containing protein 5 isoform X1 [K08731]
CYCS (121028606): cytochrome c [K08738]
121030343: cytochrome c [K08738]
121034013: cytochrome c [K08738]
121034919: cytochrome c [K08738]
ARAF (121026094): serine/threonine-protein kinase A-Raf [K08845; EC 2.7.11.1]
CREB5 (121028557): cyclic AMP-responsive element-binding protein 5 isoform X1 [K09047]
CREB3L4 (121015682): cyclic AMP-responsive element-binding protein 3-like protein 4 isoform X1 [K09048]
CREB3L3 (121021362): cyclic AMP-responsive element-binding protein 3-like protein 3 isoform X1 [K09048]
CREB3L2 (121028276): cyclic AMP-responsive element-binding protein 3-like protein 2 isoform X1 [K09048]
CREB3 (121034643): cyclic AMP-responsive element-binding protein 3 [K09048]
CREB3L1 (121043476): cyclic AMP-responsive element-binding protein 3-like protein 1 [K09048]
ATF6B (121022388): cyclic AMP-dependent transcription factor ATF-6 beta isoform X1 [K09049]
E2F2 (121023030): transcription factor E2F2 [K09389]
IRF7 (121022797): interferon regulatory factor 7 isoform X1 [K09447]
121034438: interleukin 8 [K10030]
CXCL8 (121034479): interleukin-8 [K10030]
DDB2 (121043455): DNA damage-binding protein 2 isoform X1 [K10140]
121026443: toll-like receptor 2 [K10159]
121026463: toll-like receptor 2 [K10159]
TLR4 (121034896): toll-like receptor 4 isoform X1 [K10160]
DDB1 (121043330): DNA damage-binding protein 1 [K10610]
JAK1 (121027253): tyrosine-protein kinase JAK1 [K11217; EC 2.7.10.2]
JAK3 (121010992): tyrosine-protein kinase JAK3 [K11218; EC 2.7.10.2]
TYK2 (121013973): non-receptor tyrosine-protein kinase TYK2 [K11219; EC 2.7.10.2]
STAT1 (121030838): signal transducer and activator of transcription 1-alpha/beta [K11220]
STAT2 (121040920): signal transducer and activator of transcription 2 isoform X1 [K11221]
STAT4 (121030839): signal transducer and activator of transcription 4 isoform X1 [K11222]
121045023: signal transducer and activator of transcription 5A [K11223]
STAT5B (121045021): LOW QUALITY PROTEIN: signal transducer and activator of transcription 5B [K11224]
STAT6 (121040891): signal transducer and activator of transcription 6 [K11225]
121024771: ATP-dependent RNA helicase DDX3X-like [K11594; EC 5.6.2.7]
DDX3X (121026102): ATP-dependent RNA helicase DDX3X isoform X1 [K11594; EC 5.6.2.7]
EGR2 (121036679): early growth response protein 2 [K12496]
EGR3 (121039864): early growth response protein 3 [K12497]
RIGI (121034557): antiviral innate immune response receptor RIG-I isoform X1 [K12646; EC 5.6.2.6]
IFIH1 (121030621): interferon-induced helicase C domain-containing protein 1 isoform X1 [K12647; EC 5.6.2.6]
MAVS (121012443): mitochondrial antiviral-signaling protein isoform X1 [K12648]
TGFB1 (121018482): transforming growth factor beta-1 proprotein isoform X1 [K13375]
TGFB2 (121020862): transforming growth factor beta-2 proprotein isoform X1 [K13376]
TGFB3 (121032078): transforming growth factor beta-3 proprotein isoform X1 [K13377]
SLC10A1 (121031980): sodium/bile acid cotransporter isoform X1 [K14341]
VDAC3 (121012552): voltage-dependent anion-selective channel protein 3 isoform X1 [K15041]
121009985: LOW QUALITY PROTEIN: 14-3-3 protein zeta/delta-like [K16197]
YWHAB (121012144): 14-3-3 protein beta/alpha [K16197]
121032915: LOW QUALITY PROTEIN: 14-3-3 protein zeta/delta-like [K16197]
YWHAZ (121042783): 14-3-3 protein zeta/delta [K16197]
YWHAQ (121044073): 14-3-3 protein theta [K16197]
NFATC2 (121019973): nuclear factor of activated T-cells, cytoplasmic 2 isoform X1 [K17332]
NFATC3 (121045484): nuclear factor of activated T-cells, cytoplasmic 3 isoform X4 [K17333]
NFATC4 (121031578): nuclear factor of activated T-cells, cytoplasmic 4 [K17334]
E2F1 (121012039): transcription factor E2F1 [K17454]
PRKCB (121019369): protein kinase C beta type isoform X1 [K19662; EC 2.7.11.13]
PRKCG (121018827): protein kinase C gamma type isoform X1 [K19663; EC 2.7.11.13]
SMAD3 (121041878): mothers against decapentaplegic homolog 3 isoform X1 [K23605]
